EMBL GEMs Pediococcus argentinicus DSM 23026: Reactions with no subsystem
Organism: Pediococcus argentinicus DSM 23026
6 reactions and 4 genes.

reaction | equation | compartment | EC | gene rule | PMID
HMGCOASi: Hydroxymethylglutaryl CoA synthase (ir) | Acetoacetyl-CoA + Acetyl-CoA + H2O => CoA + H+ + Hydroxymethylglutaryl CoA | cytosol | 2.3.3.10 | WP_057798691.1 | -
HMGCOARi: Hydroxymethylglutaryl CoA reductase (ir) | 2 H+ + 2 NADPH + Hydroxymethylglutaryl CoA => CoA + 2 NADP+ + R Mevalonate | cytosol | 1.1.1.34 | WP_057797837.1 | -
NCTPPRT: Nicotinate phosphoribosyltransferase | Nicotinate D-ribonucleotide + Diphosphate <=> H+ + Nicotinate + 5-Phospho-alpha-D-ribose 1-diphosphate | cytosol | - | WP_057800433.1 | -
PGM_1: Phosphoglycerate mutase | 3-Phospho-D-glycerate <=> D-Glycerate 2-phosphate | cytosol | 5.4.2.12 | WP_057798202.1 | -
SCYSSL_1: SCYSSL | 2 Reduced glutathione + S-Sulfo-L-cysteine <=> L-Cysteine + Oxidized glutathione + H+ + Sulfite | cytosol | - | - | -
Growth: Biomass reaction | 0.000215957 10-Formyltetrahydrofolate + 0.497466 L-Alanine + 0.000215957 S-Adenosyl-L-methionine + 0.286451 L-Arginine + 0.233442 L-Asparagine + 0.233442 L-Aspartate + 52.4155 ATP + 0.00504062 Calcium + 0.00504062 Chloride + 0.000557809 CoA + 9.68419e-05 Co2+ + 0.129292 CTP + 0.000686609 Cu2+ + 0.0886878 L-Cysteine + 0.0253397 DATP + 0.0261638 DCTP + 0.0261638 DGTP + 0.0253397 DTTP + 0.000215957 FAD + 0.00650293 Fe2+ + 0.00756142 Fe3+ + 0.254849 L-Glutamine + 0.254849 L-Glutamate + 0.59329 Glycine + 0.208303 GTP + 47.0666 H2O + 0.0917461 L-Histidine + 0.281354 L-Isoleucine + 0.189029 Potassium + 0.436303 L-Leucine + 0.332324 L-Lysine + 0.148832 L-Methionine + 0.00840103 Magnesium + 0.000215957 5,10-Methylenetetrahydrofolate + 0.000669178 Mn2+ + 9.68419e-05 Menaquinol 8 + 0.00177318 NAD+ + 0.000432883 NADP+ + 0.179414 L-Phenylalanine + 0.214074 L-Proline + 0.000215957 Pyridoxal 5'-phosphate + 0.000215957 Riboflavin + 0.208977 L-Serine + 0.004201 Sulfate + 0.000215957 5,6,7,8-Tetrahydrofolate + 0.000215957 Thiamine diphosphate + 0.245675 L-Threonine + 0.0550478 L-Tryptophan + 0.133541 L-Tyrosine + 0.0968419 Undecaprenyl-diphospho-N-acetylmuramoyl-(N-acetylglucosamine)-L-ala-D-glu-meso-2,6-diaminopimeloyl-D-ala-D-ala + 0.139553 UTP + 0.409798 L-Valine + 0.000330231 Zinc => 52.2462 ADP + 52.2462 H+ + 52.242 Phosphate + 0.749462 Diphosphate | cytosol | - | - | -

Genes: WP_057797837.1, WP_057798691.1, WP_057800433.1, WP_057798202.1